Organism: Salibacterium salarium. Proteins placed by automatic annotation (unreviewed entries).

Sub-pathway: allantoate from (S)-allantoin
Step 1 of 1: allantoinase (EC 3.5.2.5). Genes: allB (D7Z54_16145, A0A3R9RCQ1)
  (S)-allantoin + H2O = allantoate + H(+) [RHEA:17029]

Pathway: (S)-allantoin degradation (nitrogen metabolism) in Salibacterium salarium.
